A KEGG organism pathway
Organism: Uncinocarpus reesii (Eukaryotes > Fungi > Ascomycetes > Eurotiomycetes)
Genes are placed on KEGG's reference pathway by orthology. The organism may not use every step.

Reaction sequence 1:
Step 1: (Glc)2 (GlcNAc)2 (Man)9 (Asn)1 => (Glc)1 (GlcNAc)2 (Man)9 (Asn)1. H2O + G00171 <=> D-Glucose + G00010 (R05980, EC 3.2.1.207). Catalysed by mannosyl-oligosaccharide alpha-1,3-glucosidase: UREG_03877.
Step 2: (Glc)1 (GlcNAc)2 (Man)9 (Asn)1 => (GlcNAc)2 (Man)9 (Asn)1. H2O + G00010 <=> D-Glucose + G00011 (R05981, EC 3.2.1.207). Catalysed by mannosyl-oligosaccharide alpha-1,3-glucosidase: UREG_03877.
Step 3: (GlcNAc)2 (Man)9 (Asn)1 => (GlcNAc)2 (Man)8 (Asn)1. H2O + G00011 <=> D-Mannose + G10694 (R06722, EC 3.2.1.209). Catalysed by endoplasmic reticulum Man9GlcNAc2 1,2-alpha-mannosidase: UREG_07868.
Step 4: (GlcNAc)2 (Man)8 (Asn)1 => (GlcNAc)2 (Man)5 (Asn)1. G10694 + 3 H2O <=> G00012 + 3 D-Mannose (R12479, EC 3.2.1.113). Catalysed by mannosyl-oligosaccharide alpha-1,2-mannosidase: UREG_04850, UREG_04973, UREG_05468, UREG_07143.
Step 5: (GlcNAc)2 (Man)5 (Asn)1 => (GlcNAc)2 (Man)9 (Asn)1. GDP-D-mannose + G10694 <=> GDP + G01813 (R08599, EC 2.4.1.232). Catalysed by alpha 1,6-mannosyltransferase: UREG_03690.

Further reactions:
  (Glc)3 (GlcNAc)2 (Man)9 (PP-Dol)1 + Protein asparagine => Dolichyl diphosphate + (Glc)3 (GlcNAc)2 (Man)9 (Asn)1. Protein asparagine + G00008 <=> Dolichyl diphosphate + G00009 (R05976, EC 2.4.99.18). Catalysed by dolichyl-diphosphooligosaccharide---protein glycosyltransferase subunit 4: UREG_04707; dolichyl-diphosphooligosaccharide---protein glycosyltransferase: UREG_01512; dolichyl-diphosphooligosaccharide---protein glycosyltransferase subunit 1 (ribophorin I): UREG_00963; dolichyl-diphosphooligosaccharide---protein glycosyltransferase subunit 2 (ribophorin II): UREG_02474; dolichyl-diphosphooligosaccharide---protein glycosyltransferase subunit DAD1/OST2: UREG_01822; dolichyl-diphosphooligosaccharide---protein glycosyltransferase subunit 3/6: UREG_05679; dolichyl-diphosphooligosaccharide---protein glycosyltransferase subunit DDOST/WBP1: UREG_03741.
  UDP-N-acetyl-D-glucosamine + N-Acetyl-D-glucosaminyldiphosphodolichol <=> UDP + N,N'-Chitobiosyldiphosphodolichol (R05970, EC 2.4.1.141). Catalysed by beta-1,4-N-acetylglucosaminyltransferase: UREG_00575; beta-1,4-N-acetylglucosaminyltransferase: UREG_01931.
  GDP-D-mannose + N,N'-Chitobiosyldiphosphodolichol <=> GDP + G00003 (R05972, EC 2.4.1.142). Catalysed by beta-1,4-mannosyltransferase: UREG_02969.
  GDP-D-mannose + G00003 <=> GDP + G00004 (R05973, EC 2.4.1.132). Catalysed by alpha-1,3/alpha-1,6-mannosyltransferase: UREG_04663.
  G00005 + GDP-D-mannose <=> G10526 + GDP (R06127, EC 2.4.1.131). Catalysed by alpha-1,2-mannosyltransferase: UREG_01941.
  G10526 + GDP-D-mannose <=> G00006 + GDP (R06128, EC 2.4.1.131). Catalysed by alpha-1,2-mannosyltransferase: UREG_01941.
  GDP-D-mannose + G00004 <=> GDP + G00005 (R06238, EC 2.4.1.257). Catalysed by alpha-1,3/alpha-1,6-mannosyltransferase: UREG_04663.
  Dolichyl phosphate D-mannose + G00006 <=> Dolichyl phosphate + G10595 (R06258, EC 2.4.1.258). Catalysed by alpha-1,3-mannosyltransferase: UREG_05252.
  Dolichyl phosphate D-mannose + G10596 <=> Dolichyl phosphate + G10597 (R06260, EC 2.4.1.260). Catalysed by alpha-1,6-mannosyltransferase: UREG_00622.
  Dolichyl phosphate D-mannose + G10597 <=> Dolichyl phosphate + G00007 (R06261, EC 2.4.1.261). Catalysed by alpha-1,2-mannosyltransferase: UREG_07209.

Interactions and regulation (reference wiring, genes placed by orthology):
  UREG_07868 [MAN1B] is linked to UREG_04850 [MAN1A_C] group (UREG_04850 [MAN1A_C], UREG_04973 [MAN1A_C], UREG_05468 [MAN1A_C], UREG_07143 [MAN1A_C]) (relation type not given).

Other genes on the map:
  UREG_00247: protein MNN9 [K05529; EC 2.4.1.232]
  UREG_01360: golgi mannosyltransferase complex component [K05531; EC 2.4.1.-]
  UREG_05118: hypothetical protein [K05532; EC 2.4.1.-]
  UREG_00380: mannan polymerase II complex ANP1 subunit [K05533; EC 2.4.1.-]
  UREG_01670: hypothetical protein [K05535; EC 2.4.1.-]
  UREG_03075: hypothetical protein [K05535; EC 2.4.1.-]
  UREG_03289: hypothetical protein [K05535; EC 2.4.1.-]
  UREG_01047: similar to N-acetyl-beta-glucosaminidase [K12373; EC 3.2.1.52]
  UREG_04484: hypothetical protein [K12373; EC 3.2.1.52]
  UREG_06574: beta-hexosaminidase [K12373; EC 3.2.1.52]

Name of this pathway: Various types of N-glycan biosynthesis - Uncinocarpus reesii
KEGG pathway ure00513
Class: Metabolism > Glycan biosynthesis and metabolism

Modules complete in this genome:
  N-glycosylation by oligosaccharyltransferase (M00072)
